EMBL GEMs Bacillus aidingensis DSM 18341: Galactose metabolism
Organism: Bacillus aidingensis DSM 18341
3 reactions.
The model file names no subsystems; reactions are grouped by the subsystem or pathway that their identifiers have in BiGG, VMH, KEGG or MetaCyc, so a group may be only a fragment of its pathway.

reaction | equation | compartment | EC | gene rule | PMID
GALT: Galactose 1 phosphate uridylyltransferase | Alpha-D-Galactose 1-phosphate + H+ + UTP ⇌ Diphosphate + UDPgalactose | cytosol | 2.7.7.64 | - | -
GLCAASE3: Beta-glucuronidase (tryptophanyl) | H2O + Tryptophanyl-beta-D-glucuronide → D-Glucuronate + H+ + L-Tryptophan | cytosol | - | - | -
GLCURT: Glucuronosyltransferase (tryptophanyl) | L-Tryptophan + UDP-D-glucuronate ⇌ UDP + Tryptophanyl-beta-D-glucuronide | cytosol | - | - | -